Organism: Oryza sativa Kitaake
Source: MapMan bin assignment (PLAZA 5.0)

Acetic acid biosynthesis (10):
OsKitaake03g141300, OsKitaake07g283800, OsKitaake11g071300, OsKitaake06g110500, OsKitaake05g193400, OsKitaake01g042300, OsKitaake11g071400, OsKitaake05g193300, OsKitaake11g071200, OsKitaake02g320300

Lactic acid (2):
OsKitaake02g004600, OsKitaake06g002666

MapMan bin: Carbohydrate metabolism > fermentation
Identifier: 3.11
Parent bin: Carbohydrate metabolism
Child terms with annotated genes: Carbohydrate metabolism > fermentation > acetic acid biosynthesis (10); Carbohydrate metabolism > fermentation > lactic acid fermentation (2)
